carpal tunnel syndrome 2
Mus musculus, Rat Genome Database disease ontology annotations

A carpal tunnel syndrome that has material basis in heterozygous mutation in the COMP gene on chromosome 19p13.11.

Identifier: DOID:0070467
Synonyms: CTS2
Parent terms: is a autosomal dominant disease; is a carpal tunnel syndrome
Evidence codes: ISO sequence orthology

Genes annotated directly (1):
- Comp (cartilage oligomeric matrix protein): ISO from OMIM; ISO from ClinVar PMID:15756302
